Lysine biosynthesis in Thermincola potens JR

Genome GCF_000092945.1 (Clostridia); 7 of 12 orthologous groups present.

- MetL1, Aspartate kinase (COG0527; EC 2.7.2.4): THERJR_RS01865 (WP_242653704.1, 422 aa), THERJR_RS07090 (WP_013120274.1, 406 aa)
  L-aspartate + ATP = 4-phospho-L-aspartate + ADP
- Asd, Aspartate-semialdehyde dehydrogenase (COG0136; EC 1.2.1.11): THERJR_RS07085 (WP_013120273.1, 336 aa)
  L-aspartate 4-semialdehyde + phosphate + NADP(+) = 4-phospho-L-aspartate + NADPH + H(+)
- DapA, 4-hydroxy-tetrahydrodipicolinate synthase (COG0329; EC 4.3.3.7): THERJR_RS07095 (WP_198360558.1, 295 aa)
  L-aspartate 4-semialdehyde + pyruvate = (2S,4S)-4-hydroxy-2,3,4,5-tetrahydrodipicolinate + H2O + H(+)
- DapB, 4-hydroxy-tetrahydrodipicolinate reductase (COG0289; EC 1.17.1.8): THERJR_RS07070 (WP_157724144.1, 267 aa)
  (1) (S)-2,3,4,5-tetrahydrodipicolinate + NAD(+) + H2O = (2S,4S)-4-hydroxy-2,3,4,5-tetrahydrodipicolinate + NADH + H(+). (2) (S)-2,3,4,5-tetrahydrodipicolinate + NADP(+) + H2O = (2S,4S)-4-hydroxy-2,3,4,5-tetrahydrodipicolinate + NADPH + H(+)
- DapF, Diaminopimelate epimerase (COG0253; EC 5.1.1.7): THERJR_RS09135 (WP_013120675.1, 277 aa)
  (2S,6S)-2,6-diaminopimelate = meso-2,6-diaminopimelate
- LysA, Diaminopimelate decarboxylase (COG0019; EC 4.1.1.20): THERJR_RS08285 (WP_013120504.1, 446 aa)
  meso-2,6-diaminopimelate + H(+) = L-lysine + CO2
- LysX, LysW-2-aminoadipate ligase (COG0189; EC 6.3.2.43): THERJR_RS05580 (WP_013119983.1, 513 aa)
  [amino-group carrier protein]-C-terminal-L-glutamate + L-2-aminoadipate + ATP = [amino-group carrier protein]-C-terminal-N-(1,4-dicarboxybutan-1-yl)-L-glutamine + ADP + phosphate + H(+)
Not found in this genome: DapD (COG2171), AbgB (COG1473), ARO8 (COG1167), Lys2b (COG3320), Saccharopine reductase (COG1748)
